Butirosin and neomycin biosynthesis in Cyanidioschyzon merolae strain 10D
Subsystem of Path2Models BMID000000141432, a genome-scale metabolic model of Cyanidioschyzon merolae strain 10D. It holds 1 reaction and 1 gene.
The model assigns no subsystems; reactions are grouped by the KEGG pathway of their KEGG reaction, so a group may be only a fragment of its pathway. Arrows are two-way because the pipeline did not curate directions.

reaction | equation | compartment | EC | gene rule | PMID
ATP:D-glucose 6-phosphotransferase | H(+) + beta-D-glucose 6-phosphate(2-) + ADP <-> ATP + D-glucopyranose | intracellular | 2.7.1.1, 2.7.1.2 | CMO276C | -